Organism: Zoysia japonica ssp. nagirizaki
Source: MapMan bin assignment (PLAZA 5.0)

Exporter (1):
Zjn_sc00012.1.g03000.1.sm.mkhc

Apyrase (1):
Zjn_sc00002.1.g00150.1.am.mkhc

Adenosine proton symporter (3):
Zjn_sc00001.1.g07100.1.sm.mkhc, Zjn_sc00008.1.g11360.1.cf.mkhc, Zjn_sc00008.1.g11390.1.sm.mkhc

Nucleoside hydrolase (1):
Zjn_sc00012.1.g09340.1.sm.mkhc

Adenine uptake transporter (3):
Zjn_sc00114.1.g00100.1.sm.mk, Zjn_sc00075.1.g01210.1.am.mk, Zjn_sc00006.1.g03780.1.sm.mkhc

MapMan bin: Nucleotide metabolism > purines > extracellular ATP
Identifier: 6.1.6
Parent bin: Nucleotide metabolism > purines
Child terms with annotated genes: Nucleotide metabolism > purines > extracellular ATP > ATP exporter (ANT1) (1); Nucleotide metabolism > purines > extracellular ATP > apyrase (APY) (1); Nucleotide metabolism > purines > extracellular ATP > adenosine proton symporter (ENT3) (3); Nucleotide metabolism > purines > extracellular ATP > nucleoside hydrolase (NSH3) (1); Nucleotide metabolism > purines > extracellular ATP > adenine uptake transporter (AZG) (3)
